A KEGG organism pathway
Organism: Paraperibacillus esterisolvens (Prokaryotes > Bacteria > Bacilli > Paraperibacillus)
The steps and any description are KEGG's general ones. This genome's genes are matched to them by orthology.
Only part of this genome's gene assignments is listed here.

## Genes
  pnp (V1501_07620): polyribonucleotide nucleotidyltransferase [K00962; EC 2.7.7.8]
  dnaB (V1501_21265): replicative DNA helicase [K02314; EC 5.6.2.3]
  dnaG (V1501_14925): DNA primase [K02316; EC 2.7.7.101]
  polA (V1501_16280): DNA polymerase I [K02335; EC 2.7.7.7]
  dnaE (V1501_16360): DNA polymerase III subunit alpha [K02337; EC 2.7.7.7]
  dnaN (V1501_00010): DNA polymerase III subunit beta [K02338; EC 2.7.7.7]
  dnaN (V1501_10210): DNA polymerase III subunit beta [K02338; EC 2.7.7.7]
  holB (V1501_00190): DNA polymerase III subunit delta' [K02341; EC 2.7.7.7]
  dnaX (V1501_00115): DNA polymerase III subunit gamma/tau [K02343; EC 2.7.7.7]
  ssb (V1501_20160): single-strand DNA-binding protein [K03111]
  ssb (V1501_21340): single-strand DNA-binding protein [K03111]
  ruvB (V1501_15440): holliday junction DNA helicase RuvB [K03551; EC 5.6.2.4]
  recA (V1501_07755): recombination protein RecA [K03553]
  recX (V1501_04070): regulatory protein [K03565]
  recO (V1501_14960): DNA repair protein RecO (recombination protein O) [K03584]
  recF (V1501_00020): DNA replication and repair protein RecF [K03629]
  recN (V1501_14465): DNA repair protein RecN (Recombination protein N) [K03631]
  recG (V1501_07165): ATP-dependent DNA helicase RecG [K03655; EC 5.6.2.4]
  helD (V1501_17990): RNA polymerase recycling motor HelD [K03657; EC 5.6.2.4]
  recU (V1501_13560): recombination protein U [K03700]
  priA (V1501_07085): primosomal protein N' (replication factor Y) (superfamily II helicase) [K04066; EC 5.6.2.4]
  recJ (V1501_15395): single-stranded-DNA-specific exonuclease [K07462; EC 3.1.-.-]
  dnaI (V1501_16240): primosomal protein DnaI [K11144]
  addA (V1501_05195): ATP-dependent helicase/nuclease subunit A [K16898; EC 5.6.2.4, 3.1.-.-]
  addB (V1501_05190): ATP-dependent helicase/nuclease subunit B [K16899; EC 5.6.2.4, 3.1.-.-]

This pathway is Homologous recombination - Paraperibacillus esterisolvens.
KEGG pathway pest03440
Class: Genetic Information Processing > Replication and repair
